A KEGG organism pathway
Organism: Rhizobium croatiense (Prokaryotes > Bacteria > Alphaproteobacteria > Rhizobium)
Genes are placed on KEGG's reference pathway by orthology. The organism may not use every step.

## Reaction sequence 1
1) Acetyl-CoA + Oxaloacetate <=> Citrate. Citrate + CoA <=> Acetyl-CoA + H2O + Oxaloacetate (R00351, EC 2.3.3.1). Catalysed by citrate synthase: gltA (PYR68_08245), PYR68_09295.
2) Citrate <=> cis-Aconitate. Citrate <=> cis-Aconitate + H2O (R01325, EC 4.2.1.3). Catalysed by aconitate hydratase: acnA (PYR68_18720).
3) cis-Aconitate <=> Isocitrate. Isocitrate <=> cis-Aconitate + H2O (R01900, EC 4.2.1.3). Catalysed by aconitate hydratase: acnA.
4) Isocitrate => Glyoxylate. Isocitrate <=> Succinate + Glyoxylate (R00479, EC 4.1.3.1). Catalysed by isocitrate/methylisocitrate lyase: aceA (PYR68_01890).
5) Acetyl-CoA + Glyoxylate <=> (S)-Malate. (S)-Malate + CoA <=> Acetyl-CoA + H2O + Glyoxylate (R00472, EC 2.3.3.9). Catalysed by malate synthase: PYR68_19945.
6) (S)-Malate <=> Oxaloacetate. (S)-Malate + NAD+ <=> Oxaloacetate + NADH + H+ (R00342, EC 1.1.1.37). Catalysed by malate dehydrogenase: mdh (PYR68_18445).

## Reaction sequence 2 (genes listed for only part of it)
1) Propanoyl-CoA => (S)-Methylmalonyl-CoA. ATP + Propanoyl-CoA + HCO3- <=> ADP + Orthophosphate + (S)-Methylmalonyl-CoA (R01859, EC 6.4.1.3). Catalysed by propionyl-CoA carboxylase alpha subunit: PYR68_09530; propionyl-CoA carboxylase beta subunit: PYR68_09560.
2) (S)-Methylmalonyl-CoA => (R)-Methylmalonyl-CoA. (R)-Methylmalonyl-CoA <=> (S)-Methylmalonyl-CoA (R02765, EC 5.1.99.1). Catalysed by methylmalonyl-CoA/ethylmalonyl-CoA epimerase: mce (PYR68_06405).
3) (R)-Methylmalonyl-CoA => Succinyl-CoA. Reaction R00833. No gene is listed for this step.

## Further reactions
- Acetyl-CoA => Acetoacetyl-CoA. 2 Acetyl-CoA <=> CoA + Acetoacetyl-CoA (R00238, EC 2.3.1.9). Catalysed by acetyl-CoA C-acetyltransferase: PYR68_01160, PYR68_19100.
- Acetoacetyl-CoA => (R)-3-Hydroxybutanoyl-CoA. (R)-3-Hydroxybutanoyl-CoA + NADP+ <=> Acetoacetyl-CoA + NADPH + H+ (R01977, EC 1.1.1.36). Catalysed by acetoacetyl-CoA reductase: PYR68_19105.
- (2S)-Ethylmalonyl-CoA <=> (2R)-Ethylmalonyl-CoA (R09979, EC 5.1.99.1). Catalysed by methylmalonyl-CoA/ethylmalonyl-CoA epimerase: mce.
- 2-Phosphoglycolate => Glycolate. 2-Phosphoglycolate + H2O <=> Glycolate + Orthophosphate (R01334, EC 3.1.3.18). Catalysed by phosphoglycolate phosphatase: PYR68_02480, PYR68_10210.
- Glycolate + Oxygen <=> Glyoxylate + Hydrogen peroxide (R00475, EC 1.1.3.15). Catalysed by glycolate dehydrogenase FAD-linked subunit: PYR68_02295; glycolate dehydrogenase FAD-binding subunit: glcE (PYR68_02300); glycolate dehydrogenase iron-sulfur subunit: glcF (PYR68_02305).
- Glycine => L-Serine. 5,10-Methylenetetrahydrofolate + Glycine + H2O <=> Tetrahydrofolate + L-Serine (R00945, EC 2.1.2.1). Catalysed by glycine hydroxymethyltransferase: PYR68_05850.
- Hydroxypyruvate => D-Glycerate. D-Glycerate + NAD+ <=> Hydroxypyruvate + NADH + H+ (R01388, EC 1.1.1.26, 1.1.1.81). Catalysed by glyoxylate reductase: PYR68_20440; glyoxylate/hydroxypyruvate reductase: PYR68_20655.
- Hydroxypyruvate => D-Glycerate. D-Glycerate + NADP+ <=> Hydroxypyruvate + NADPH + H+ (R01392, EC 1.1.1.79, 1.1.1.81). Catalysed by glyoxylate/hydroxypyruvate reductase: PYR68_20655.
- Glycine => Ammonia. Glycine + Tetrahydrofolate + NAD+ <=> 5,10-Methylenetetrahydrofolate + Ammonia + CO2 + NADH + H+ (R01221, EC 1.4.1.27). Catalysed by glycine cleavage system P protein (glycine dehydrogenase): gcvP (PYR68_09615); dihydrolipoyl dehydrogenase: lpdA (PYR68_08305), lpdA (PYR68_18395); glycine cleavage system T protein (aminomethyltransferase): gcvT (PYR68_09605); glycine cleavage system H protein: gcvH (PYR68_09610).
- Formate <=> CO2. Formate + NAD+ <=> H+ + CO2 + NADH (R00519, EC 1.17.1.9). Catalysed by formate dehydrogenase major subunit: fdhF (PYR68_18215); formate dehydrogenase iron-sulfur subunit: PYR68_18220; formate dehydrogenase subunit delta: PYR68_18205; formate dehydrogenase subunit gamma: PYR68_18225.
- Glycolate <=> Glyoxylate. Glycolate + NADP+ <=> Glyoxylate + NADPH + H+ (R00465, EC 1.1.1.79). Catalysed by glyoxylate/hydroxypyruvate reductase: PYR68_20655.
- Glycolate => Glyoxylate. Glycolate + Acceptor <=> Glyoxylate + Reduced acceptor (R00476, EC 1.1.99.14). Catalysed by glycolate dehydrogenase FAD-linked subunit: PYR68_02295; glycolate dehydrogenase FAD-binding subunit: glcE; glycolate dehydrogenase iron-sulfur subunit: glcF.
- Glycolate <=> Glyoxylate. Glycolate + NAD+ <=> Glyoxylate + NADH + H+ (R00717, EC 1.1.1.26). Catalysed by glyoxylate reductase: PYR68_20440.
- L-Glutamate => L-Glutamine. ATP + L-Glutamate + Ammonia <=> ADP + Orthophosphate + L-Glutamine (R00253, EC 6.3.1.2). Catalysed by glutamine synthetase: PYR68_01850, PYR68_05010, glnA (PYR68_08915), PYR68_12880, PYR68_13915.
- Hydroxypyruvate <=> 2-Hydroxy-3-oxopropanoate (R01394, EC 5.3.1.22). Catalysed by hydroxypyruvate isomerase: PYR68_15220.
- D-Glycerate <=> 2-Hydroxy-3-oxopropanoate. D-Glycerate + NAD+ <=> 2-Hydroxy-3-oxopropanoate + NADH + H+ (R01745, EC 1.1.1.60). Catalysed by 2-hydroxy-3-oxopropionate reductase: PYR68_10485.
- D-Glycerate <=> 2-Hydroxy-3-oxopropanoate. D-Glycerate + NADP+ <=> 2-Hydroxy-3-oxopropanoate + NADPH + H+ (R01747, EC 1.1.1.60). Catalysed by 2-hydroxy-3-oxopropionate reductase: PYR68_10485.
- D-Glycerate => 2-Phospho-D-glycerate. D-Glycerate + ATP <=> 2-Phospho-D-glycerate + ADP (R08572, EC 2.7.1.165). Catalysed by glycerate 2-kinase: PYR68_07325.
- Acetate => Acetyl-CoA. ATP + Acetate + CoA <=> AMP + Diphosphate + Acetyl-CoA (R00235, EC 6.2.1.1). Catalysed by acetyl-CoA synthetase: PYR68_17745, acs (PYR68_19600).
- 4-Hydroxy-2-oxoglutarate <=> Pyruvate + Glyoxylate (R00470, EC 4.1.3.42). Catalysed by 2-dehydro-3-deoxyphosphogluconate aldolase / (4S)-4-hydroxy-2-oxoglutarate aldolase: PYR68_16760.
- N-Formylderivatives => Formate. 10-Formyltetrahydrofolate + H2O <=> Formate + Tetrahydrofolate (R00944, EC 3.5.1.10). Catalysed by formyltetrahydrofolate deformylase: purU (PYR68_20885).

## Compounds on the reference map, across all species
Oxygen; CO2; Ammonia; Pyruvate; Acetyl-CoA; L-Glutamate; 2-Oxoglutarate; Hydrogen peroxide; Acetate; Oxaloacetate; Glycine; Succinate; Glyoxylate; Formate; L-Glutamine; L-Serine; Succinyl-CoA; Propanoyl-CoA; Glycerone phosphate; Butanoyl-CoA; (S)-Malate; Citrate; Glycolate; Hydroxypyruvate; 3-Phospho-D-glycerate; Oxalate; D-Glycerate; Glycolaldehyde; Isocitrate; Oxalyl-CoA; Acetoacetyl-CoA; cis-Aconitate; meso-Tartaric acid; 2-Phospho-D-glycerate; (S)-Methylmalonyl-CoA; Formyl-CoA; Crotonoyl-CoA; Pentanoyl-CoA; (R,R)-Tartaric acid; Dihydroxyfumarate; 2-Phosphoglycolate; 4-Hydroxy-2-oxoglutarate; 2-Hydroxy-3-oxopropanoate; D-Ribulose 1,5-bisphosphate; (R)-Methylmalonyl-CoA; Ethylene glycol; Mesaconate; 3-Ethylmalate; 3-Oxalomalate; 3-Propylmalate; Formyl phosphate; 2-Hydroxy-3-oxoadipate; 2-Hydroxy-3-oxosuccinate; trans-2,3-Epoxysuccinate; (R)-3-Hydroxybutanoyl-CoA; L-threo-3-Methylaspartate; L-Malyl-CoA; L-erythro-3-Methylmalyl-CoA; 2-Methylfumaryl-CoA; N-Formylderivatives; (2S)-Ethylmalonyl-CoA; (2S)-Methylsuccinyl-CoA; (2R)-Ethylmalonyl-CoA; D-Ribulose 1-phosphate

Name of this pathway: Glyoxylate and dicarboxylate metabolism - Rhizobium croatiense
KEGG pathway rct00630
Class: Metabolism > Carbohydrate metabolism

## Modules complete in this genome
- Glyoxylate cycle (M00012)
- Glycine cleavage system (M00621)

## Related pathways
- Glycolysis / Gluconeogenesis; Citrate cycle (TCA cycle); Pentose phosphate pathway; Ascorbate and aldarate metabolism; Fatty acid degradation; Purine metabolism; Alanine, aspartate and glutamate metabolism; Glycine, serine and threonine metabolism; Pyruvate metabolism; Carbon fixation by Calvin cycle; Vitamin B6 metabolism; Nitrogen metabolism
